Organism: Tolumonas osonensis. Proteins placed by automatic annotation (unreviewed entries).

Sub-pathway: (S)-dihydroorotate from bicarbonate
Step 1 of 3: carbamoyl-phosphate synthase (glutamine-hydrolyzing) (EC 6.3.5.5); glutaminase (EC 3.5.1.2). Genes: carA (HNR75_002158, A0A841GHT4)
  hydrogencarbonate + L-glutamine + 2 ATP + H2O = carbamoyl phosphate + L-glutamate + 2 ADP + phosphate + 2 H(+) [RHEA:18633]
  L-glutamine + H2O = L-glutamate + NH4(+) [RHEA:15889]
Step 1 of 3: carbamoyl-phosphate synthase (glutamine-hydrolyzing) (EC 6.3.5.5); carbamoyl-phosphate synthase (ammonia) (EC 6.3.4.16). Genes: carB (HNR75_002157, A0A841GLQ3)
  hydrogencarbonate + L-glutamine + 2 ATP + H2O = carbamoyl phosphate + L-glutamate + 2 ADP + phosphate + 2 H(+) [RHEA:18633]
  hydrogencarbonate + NH4(+) + 2 ATP = carbamoyl phosphate + 2 ADP + phosphate + 2 H(+) [RHEA:18029]
Step 2 of 3: aspartate carbamoyltransferase (EC 2.1.3.2). Genes: pyrB (HNR75_002581, A0A841GQ24)
  carbamoyl phosphate + L-aspartate = N-carbamoyl-L-aspartate + phosphate + H(+) [RHEA:20013]

Sub-pathway: orotate from (S)-dihydroorotate (quinone route)
Step 1 of 1: dihydroorotate dehydrogenase (quinone) (EC 1.3.5.2). Genes: pyrD (HNR75_000669, A0A841GAZ9)
  (S)-dihydroorotate + a quinone = orotate + a quinol [RHEA:30187]

Sub-pathway: UMP from orotate
Step 1 of 2: orotate phosphoribosyltransferase (EC 2.4.2.10). Genes: pyrE (HNR75_002999, A0A841GR27)
  orotidine 5'-phosphate + diphosphate = orotate + 5-phospho-alpha-D-ribose 1-diphosphate [RHEA:10380]
Step 2 of 2: orotidine-5'-phosphate decarboxylase (EC 4.1.1.23). Genes: pyrF (HNR75_000676, A0A841G6N8)
  orotidine 5'-phosphate + H(+) = UMP + CO2 [RHEA:11596]

Pathway: UMP biosynthesis via de novo pathway (pyrimidine metabolism) in Tolumonas osonensis.
